L-phenylalanine biosynthesis in Glycomyces harbinensis

Class: Amino-acid biosynthesis. Proteins placed by automatic annotation (unreviewed entries).

Sub-pathway: phenylpyruvate from prephenate
Step 1 of 1: prephenate dehydratase (EC 4.2.1.51). Genes: pheA (SAMN05216270_10563, A0A1G6VPL9)
  prephenate + H(+) = 3-phenylpyruvate + CO2 + H2O [RHEA:21648]
